# Motor proteins - Astur gentilis (Northern goshawk)
KEGG pathway agen04814
Organism: Astur gentilis (Northern goshawk) (Eukaryotes > Animals > Birds > Accipitriformes)
Projected from a reference pathway through KEGG orthologs, so not all of it need apply to this organism.
Only part of this genome's gene assignments is listed here.
Class: Cellular Processes > Cell motility

Genes:
DCTN1 (126051731): dynactin 1 [K04648]
126043292: actin, cytoplasmic type 5 [K05692]
ACTG1 (126043469): actin, cytoplasmic 2 [K05692]
ACTB (126053368): actin, cytoplasmic 1 [K05692]
MYL1 (126043767): myosin light chain 1 [K05738]
TNNC1 (126049574): troponin C, slow skeletal and cardiac muscles [K05865]
126046746: tubulin alpha-1A chain isoform X1 [K07374]
126046761: tubulin alpha-1C chain-like [K07374]
TUBB (126034952): tubulin beta chain [K07375]
TUBB3 (126040230): tubulin beta-3 chain [K07375]
TUBB1 (126045340): tubulin beta-1 chain isoform X1 [K07375]
MYO3A (126037673): myosin-IIIa isoform X1 [K08834; EC 2.7.11.1]
MYO3B (126041773): myosin-IIIb isoform X1 [K08834; EC 2.7.11.1]
126035316: tropomyosin alpha-4 chain isoform X1 [K09290]
MYL2 (126040761): myosin regulatory light chain 2, ventricular/cardiac muscle isoform [K10351]
MYH11 (126033890): myosin-11 isoform X1 [K10352]
ACTA1 (126051755): actin, alpha skeletal muscle [K10354]
MYO1B (126038872): unconventional myosin-Ib isoform X1 [K10356]
MYO1F (126041963): unconventional myosin-If isoform X1 [K10356]
126041940: unconventional myosin-Vb-like [K10357]
MYO5A (126043671): unconventional myosin-Va [K10357]
MYO6 (126046085): myosin VI [K10358]
MYO7A (126048510): myosin VIIa [K10359]
MYO15A (126033918): unconventional myosin-XV [K10361]
CAPZB (126045104): F-actin-capping protein subunit beta [K10365]
TNNI1 (126052085): troponin I, slow skeletal muscle [K10371]
TPM1 (126043950): tropomyosin 1 [K10373]
TPM4 (126042000): tropomyosin 4 [K10375]
TUBG1 (126038640): tubulin gamma [K10389]
TUBD1 (126040024): tubulin delta [K10390]
TUBE1 (126046046): tubulin epsilon [K10391]
KIF3A (126050925): kinesin family member 3A [K10394]
KIF4A (126050019): kinesin family member 4 [K10395]
KIF5A (126046716): kinesin heavy chain [K10396; EC 5.6.1.3]
KIF6 (126052695): kinesin family member 6/9 [K10397]
KIF11 (126042770): kinesin family member 11 [K10398]
KIF12 (126039913): kinesin family member 12 [K10399]
KIF15 (126045750): kinesin family member 15 [K10400]
KIF18A (126047569): kinesin family member 18A [K10401]
KIFC1 (126034841): kinesin family member C1 (minus-end-directed kinesin ATPase) [K10405; EC 5.6.1.4]
KIFC3 (126040851): kinesin family member C2/C3 [K10406]
KLC4 (126052576): kinesin light chain 4 isoform X1 [K10407]
DNAH1 (126049693): dynein axonemal heavy chain 1 [K10408]
DNAI1 (126035967): dynein axonemal intermediate chain 1 [K10409]
DNALI1 (126047490): dynein axonemal light intermediate chain 1 [K10410]
DNAL4 (126048062): dynein axonemal light chain 4 [K10412]
DYNC1H1 (126050753): dynein cytoplasmic 1 heavy chain [K10413]
DYNC2H1 (126048348): dynein cytoplasmic 2 heavy chain [K10414]
DYNC1I1 (126037909): cytoplasmic dynein 1 intermediate chain 1 isoform X1 [K10415]
DYNC2LI1 (126052745): dynein cytoplasmic 2 light intermediate chain [K10417]
DYNLL2 (126039494): dynein light chain 2, cytoplasmic isoform X1 [K10418]
DYNLRB2 (126040651): dynein light chain roadblock-type 2 [K10419]
DYNLT3 (126053310): dynein light chain Tctex-type 3 [K10420]
126046696: dynactin subunit 2-like [K10424]
126046697: uncharacterized protein LOC126046697 [K10424]
126046744: dynactin subunit 2-like isoform X1 [K10424]
DCTN3 (126036198): dynactin 3 [K10425]
DCTN4 (126050963): dynactin 4 [K10426]
DCTN5 (126034088): dynactin 5 [K10427]
DCTN6 (126044946): dynactin 6 [K10428]
DNAI2 (126043673): dynein axonemal intermediate chain 2 [K11143]
CENPE (126044686): centromeric protein E [K11498]
TNNC2 (126045561): troponin C, skeletal muscle [K12042]
TNNI2 (126047298): troponin I, fast skeletal muscle [K12043]
TNNT2 (126052431): troponin T, cardiac muscle [K12045]
TNNT3 (126047295): troponin T, fast skeletal muscle [K12046]
ACTA2 (126042999): actin, aortic smooth muscle [K12313]
ACTG2 (126051451): actin, gamma-enteric smooth muscle [K12315]
MYO10 (126048780): unconventional myosin-X isoform X1 [K12559]
MYL3 (126037924): myosin light chain 3 [K12749]
126038734: myosin light chain 4 [K12750]
MYL7 (126051541): myosin regulatory light chain 2, atrial isoform isoform X1 [K12754]
MYL9 (126045318): myosin regulatory light polypeptide 9 [K12755]
MYL10 (126039227): myosin regulatory light chain 10 [K12756]
126047343: myosin regulatory light chain 2, smooth muscle minor isoform-like [K12757]
126047346: myosin regulatory light chain 2, smooth muscle minor isoform isoform X1 [K12757]
STARD9 (126049466): StAR-related lipid transfer protein 9 [K16491]
ACTR1A (126042903): centractin [K16575]
ACTR10 (126050432): actin-related protein 10 [K16576]
BICDL1 (126041250): BICD family-like cargo adapter [K16756]
KIF23 (126043888): kinesin family member 23 [K17387]
MYO16 (126053008): myosin XVI [K17481]
KIF13B (126046579): kinesin-like protein KIF13B isoform X1 [K17914]
KIF14 (126041471): kinesin family member 14 [K17915]
KIF16B (126038593): kinesin family member 16B [K17916]
KIF25 (126051682): kinesin family member 25 [K18627]
KIF7 (126043475): kinesin family member 7 [K18806]
KIF3B (126045468): kinesin family member 3B [K20196]
KIF3C (126046242): kinesin family member 3C [K20197]
KIF17 (126041196): kinesin family member 17 [K20198]
MYO7B (126039185): myosin VIIb [K21868]
KIF21A (126044376): kinesin-like protein KIF21A isoform X1 [K24185]
KIF27 (126035696): kinesin family member 27 [K24186]
126043972: myosin-13 isoform X1 [K24220]
DNAI3 (126042322): dynein axonemal intermediate chain 3 [K24722]
DNAI4 (126041541): dynein axonemal intermediate chain 4 [K24723]
KIFAP3 (126042334): kinesin-associated protein 3 [K25388]
DYNLT2 (126051607): dynein light chain Tctex-type 2 [K25419]
DYNLT4 (126042051): dynein light chain Tctex-type 4 [K25420]
DYNLT5 (126042232): dynein light chain Tctex-type 5 [K25421]
MYO19 (126039341): myosin XIX [K25838]
KIF18B (126038355): kinesin family member 18B [K26156]
KIF19 (126043939): kinesin family member 19 [K26157]
